Acetyl-CoA biosynthesis in Halobacillus trueperi

Class: Metabolic intermediate biosynthesis. Proteins placed by automatic annotation (unreviewed entries).

Sub-pathway: acetyl-CoA from acetate
Step 1 of 2: acetate kinase (EC 2.7.2.1). Genes: ackA (DYE48_14095, A0A3D8VPP0)
  acetate + ATP = acetyl phosphate + ADP [RHEA:11352]
